A KEGG organism pathway
Organism: Cytobacillus pseudoceanisediminis (Prokaryotes > Bacteria > Bacilli > Cytobacillus)
Genes are placed on KEGG's reference pathway by orthology. The organism may not use every step.
Only part of this genome's gene assignments is listed here.

[Reaction sequence 1 (genes listed for only part of it)]
Step 1: Acetyl-CoA => Pyruvate. 2 Reduced ferredoxin + Acetyl-CoA + CO2 + 2 H+ <=> 2 Oxidized ferredoxin + Pyruvate + CoA (R01196, EC 1.2.7.11). Catalysed by 2-oxoglutarate/2-oxoacid ferredoxin oxidoreductase subunit alpha: M5V91_11420.
Step 2: Pyruvate => Phosphoenolpyruvate. Reaction R00199 or R00206.
Step 3: Phosphoenolpyruvate => Oxaloacetate. Reaction R00345.
Step 4: Oxaloacetate => (S)-Malate. (S)-Malate + NAD+ <=> Oxaloacetate + NADH + H+ (R00342, EC 1.1.1.37). Catalysed by malate dehydrogenase: mdh (M5V91_07530), mdh (M5V91_27185).
Step 5: (S)-Malate <=> Fumarate. (S)-Malate <=> Fumarate + H2O (R01082, EC 4.2.1.2). Catalysed by fumarate hydratase, class I: M5V91_16030; fumarate hydratase, class II: fumC (M5V91_14995).
Step 6: Fumarate <=> Succinate. Quinone + Succinate <=> Hydroquinone + Fumarate (R02164, EC 1.3.5.1). Catalysed by succinate dehydrogenase flavoprotein subunit: sdhA (M5V91_27415); succinate dehydrogenase iron-sulfur subunit: sdhB (M5V91_27420).
Step 7: Succinate => Succinyl-CoA. ATP + Succinate + CoA <=> ADP + Orthophosphate + Succinyl-CoA (R00405, EC 6.2.1.5). Catalysed by succinyl-CoA synthetase alpha subunit: sucD (M5V91_11905); succinyl-CoA synthetase beta subunit: sucC (M5V91_11910).
Step 8: Succinyl-CoA => 2-Oxoglutarate. 2 Reduced ferredoxin + Succinyl-CoA + CO2 + 2 H+ <=> 2 Oxidized ferredoxin + 2-Oxoglutarate + CoA (R01197, EC 1.2.7.11, 1.2.7.3). Catalysed by 2-oxoglutarate/2-oxoacid ferredoxin oxidoreductase subunit alpha: M5V91_11420.
Step 9: 2-Oxoglutarate => Isocitrate. Isocitrate + NADP+ <=> 2-Oxoglutarate + CO2 + NADPH + H+ (R00267, EC 1.1.1.42). Catalysed by isocitrate dehydrogenase: icd (M5V91_27180).
Step 10: Isocitrate => cis-Aconitate. Isocitrate <=> cis-Aconitate + H2O (R01900, EC 4.2.1.3). Catalysed by aconitate hydratase A / 2-methylisocitrate dehydratase: acnA (M5V91_09210).
Step 11: cis-Aconitate => Citrate. Citrate <=> cis-Aconitate + H2O (R01325, EC 4.2.1.3). Catalysed by aconitate hydratase A / 2-methylisocitrate dehydratase: acnA.
Step 12: Citrate => (3S)-Citryl-CoA. Reaction R01322.
Step 13: (3S)-Citryl-CoA => Oxaloacetate + Acetyl-CoA. Reaction R00354.

[Further reactions]
  Acetyl-CoA => Malonyl-CoA. ATP + Acetyl-CoA + HCO3- <=> ADP + Orthophosphate + Malonyl-CoA (R00742, EC 6.4.1.2). Catalysed by acetyl-CoA carboxylase carboxyl transferase subunit beta: accD (M5V91_27140); acetyl-CoA carboxylase biotin carboxyl carrier protein: accB (M5V91_00725).
  (S)-Methylmalonyl-CoA => (R)-Methylmalonyl-CoA. (R)-Methylmalonyl-CoA <=> (S)-Methylmalonyl-CoA (R02765, EC 5.1.99.1). Catalysed by methylmalonyl-CoA/ethylmalonyl-CoA epimerase: mce (M5V91_00905).
  Acetoacetyl-CoA => Acetyl-CoA. 2 Acetyl-CoA <=> CoA + Acetoacetyl-CoA (R00238, EC 2.3.1.9). Catalysed by acetyl-CoA C-acetyltransferase: M5V91_14290, M5V91_23100.
  Acetate => Acetyl-CoA. ATP + Acetate + CoA <=> AMP + Diphosphate + Acetyl-CoA (R00235, EC 6.2.1.1). Catalysed by acetyl-CoA synthetase: M5V91_26980.

The pathway described above: Carbon fixation pathways in prokaryotes - Cytobacillus pseudoceanisediminis
KEGG pathway cpss00720
Class: Metabolism > Energy metabolism
